Ubiquinone biosynthesis in Rhodomicrobium vannielii ATCC 17100

Genome GCF_000166055.1 (Alphaproteobacteria); 4 of 9 orthologous groups present.

- UbiA, 4-hydroxybenzoate polyprenyltransferase (COG0382; EC 2.5.1.39): RVAN_RS05035 (WP_013418680.1, 292 aa), RVAN_RS08720 (WP_013419376.1, 331 aa)
- UbiH, 2-polyprenyl-6-methoxyphenol hydroxylase (COG0654; EC 1.14.13.240): RVAN_RS00675 (WP_013417833.1, 418 aa), RVAN_RS09725 (WP_013419558.1, 388 aa), RVAN_RS17785 (WP_013421084.1, 398 aa)
- AarF, Probable protein kinase of UbiI (COG0661): RVAN_RS00340 (WP_013417765.1, 476 aa), RVAN_RS01330 (WP_013417961.1, 516 aa)
- UbiG, 2-polyprenyl-6-hydroxyphenol methylase (COG2227; EC 2.1.1.222): RVAN_RS01985 (WP_013418093.1, 311 aa), RVAN_RS04995 (WP_013418672.1, 232 aa), RVAN_RS13765 (WP_013420320.1, 252 aa), RVAN_RS18570 (WP_013418016.1, 539 aa)
Not found in this genome: UbiC (COG3161), UbiD (COG0043), UbiX (COG0163), COQ7 (COG2941), COQ4 (COG5031)
